4-hydroxyphenylpyruvate biosynthesis

Organism: Yersinia pestis CO92
Source: YPES214092Cyc 21.5 (computationally predicted pathway/genome database)

Identifier: PWY-5886
Pathway class: Aromatic Compounds Biosynthesis
Evidence: computational

Reaction steps:
1. L-tyrosine + 2-oxoglutarate <=> 4-hydroxyphenylpyruvate + L-glutamate (EC 2.6.1.57, 2.6.1.5; TYROSINE-AMINOTRANSFERASE-RXN)
   enzyme: aromatic amino acid aminotransferase, encoded by aspC (YPO1410), tyrB (YPO0322)

Genes (2): YPO_RS08045, YPO_RS02620
